Pathway: Styrene degradation - Brenneria nigrifluens
KEGG pathway bng00643
Organism: Brenneria nigrifluens (Prokaryotes > Bacteria > Enterobacteria > Brenneria)
Derived from the reference map by orthology, which does not show that the pathway is active here.
Class: Metabolism > Xenobiotics biodegradation and metabolism

## Reactions
Acrylic acid => Propenoyl-CoA. Acetyl-CoA + Acrylic acid <=> Acetate + Propenoyl-CoA (R05509, EC 2.8.3.12). Catalysed by glutaconate CoA-transferase, subunit A: EH206_20605; glutaconate CoA-transferase, subunit B: EH206_20600.
Acrylonitrile => Acrylamide. Acrylamide <=> Acrylonitrile + H2O (R05379, EC 4.2.1.84). Catalysed by nitrile hydratase subunit alpha: nthA (EH206_14940).
Acrylamide => Acrylic acid. Acrylic acid + Ammonia <=> Acrylamide + H2O (R05551, EC 3.5.1.4). Catalysed by amidase: EH206_00610, EH206_06260, EH206_14960, EH206_04160.
Phenylacetaldehyde => Phenylacetic acid. Phenylacetaldehyde + NAD+ + H2O <=> Phenylacetic acid + NADH + H+ (R02536, EC 1.2.1.39). Catalysed by phenylacetaldehyde dehydrogenase: EH206_06095.
Phenylacetonitrile => 2-Phenylacetamide. Phenylacetonitrile + H2O <=> 2-Phenylacetamide (R07854, EC 4.2.1.84). Catalysed by nitrile hydratase subunit alpha: nthA.
2-Phenylacetamide => Phenylacetic acid. 2-Phenylacetamide + H2O <=> Phenylacetic acid + Ammonia (R02540, EC 3.5.1.4). Catalysed by amidase: EH206_00610, EH206_06260, EH206_14960, EH206_04160.
